Organism: Chenopodium quinoa
Source: MapMan bin assignment (PLAZA 5.0)

Genes assigned to this bin (3):
- LOC110686587 (RNA polymerase II C-terminal domain phosphatase-like 2)
- LOC110693587 (RNA polymerase II C-terminal domain phosphatase-like 1)
- LOC110706876 (RNA polymerase II C-terminal domain phosphatase-like 1)

MapMan bin: Protein modification > phosphorylation > protein aspartate phosphatase superfamily > FCP phosphatase families > subcluster H/CPL1-2 phosphatase
Identifier: 18.4.26.1.5
Parent bin: Protein modification > phosphorylation > protein aspartate phosphatase superfamily > FCP phosphatase families
